beta-Alanine metabolism - Emys orbicularis (European pond turtle)
KEGG pathway eob00410
Organism: Emys orbicularis (European pond turtle) (Eukaryotes > Animals > Reptiles > Testudines)
Genes are placed on KEGG's reference pathway by orthology. The organism may not use every step.
Only part of this genome's gene assignments is listed here.
Class: Metabolism > Metabolism of other amino acids

[Malonate semialdehyde pathway, propanoyl-CoA => acetyl-CoA (module M00013, partly present)]
Step 1: Propanoyl-CoA <=> Propenoyl-CoA. Electron-transferring flavoprotein + Propanoyl-CoA <=> Reduced electron-transferring flavoprotein + Propenoyl-CoA (R04432, EC 1.3.8.1). Catalysed by butyryl-CoA dehydrogenase: ACADS (135890367). Alternatively: Propanoyl-CoA + Oxygen <=> Propenoyl-CoA + Hydrogen peroxide (R12356, EC 1.3.3.6). Catalysed by acyl-CoA oxidase: ACOX3 (135879171), ACOX1 (135887870).
Step 2: Propenoyl-CoA <=> 3-Hydroxypropionyl-CoA. 3-Hydroxypropionyl-CoA <=> Propenoyl-CoA + H2O (R03045, EC 4.2.1.17). Catalysed by enoyl-CoA hydratase: ECHS1 (135881186); enoyl-CoA hydratase / 3-hydroxyacyl-CoA dehydrogenase / 3,2-trans-enoyl-CoA isomerase: EHHADH (135883944); enoyl-CoA hydratase / long-chain 3-hydroxyacyl-CoA dehydrogenase: HADHA (135875690).
Step 3: 3-Hydroxypropionyl-CoA <=> 3-Hydroxypropanoate. 3-Hydroxypropanoate + CoA <=> 3-Hydroxypropionyl-CoA + H2O (R03158, EC 3.1.2.4). Catalysed by 3-hydroxyisobutyryl-CoA hydrolase: HIBCH (135885626).
Step 4: 3-Hydroxypropanoate <=> 3-Oxopropanoate. Reaction R01608.
Step 5: 3-Oxopropanoate => Acetyl-CoA. 3-Oxopropanoate + CoA + NAD+ <=> Acetyl-CoA + CO2 + NADH + H+ (R00705, EC 1.2.1.18, 1.2.1.27). Catalysed by malonate-semialdehyde dehydrogenase (acetylating) / methylmalonate-semialdehyde dehydrogenase: ALDH6A1 (135877491). Alternatively: 3-Oxopropanoate + CoA + NADP+ <=> Acetyl-CoA + CO2 + NADPH + H+ (R00706, EC 1.2.1.18). Catalysed by malonate-semialdehyde dehydrogenase (acetylating) / methylmalonate-semialdehyde dehydrogenase: ALDH6A1.

[Further reactions]
- beta-Alanine <=> 3-Oxopropanoate. beta-Alanine + 2-Oxoglutarate <=> 3-Oxopropanoate + L-Glutamate (R00908, EC 2.6.1.19). Catalysed by 4-aminobutyrate aminotransferase / (S)-3-amino-2-methylpropionate transaminase: ABAT (135884529).
- Carnosine => beta-Alanine + L-Histidine. Carnosine + H2O <=> beta-Alanine + L-Histidine (R01166, EC 3.4.13.18, 3.4.13.20). Catalysed by beta-Ala-His dipeptidase: CNDP1 (135874061); cytosolic nonspecific dipeptidase: CNDP2 (135874009).
- beta-Alanyl-N(pi)-methyl-L-histidine => beta-Alanine. beta-Alanyl-N(pi)-methyl-L-histidine + H2O <=> beta-Alanine + N(pi)-Methyl-L-histidine (R03288, EC 3.4.13.20). Catalysed by beta-Ala-His dipeptidase: CNDP1.
- L-Aspartate => beta-Alanine. L-Aspartate <=> beta-Alanine + CO2 (R00489, EC 4.1.1.15). Catalysed by glutamate decarboxylase: GAD2 (135873354), GAD1 (135885240).
- 5,6-Dihydrouracil <=> Uracil. 5,6-Dihydrouracil + NADP+ <=> Uracil + NADPH + H+ (R00978, EC 1.3.1.2). Catalysed by dihydropyrimidine dehydrogenase (NADP+): DPYD (135882458).
- 3-Ureidopropionate <=> beta-Alanine. 3-Ureidopropionate + H2O <=> beta-Alanine + CO2 + Ammonia (R00905, EC 3.5.1.6). Catalysed by beta-ureidopropionase: UPB1 (135890452).
- 3-Aminopropanal => beta-Alanine. 3-Aminopropanal + NAD+ + H2O <=> beta-Alanine + NADH + H+ (R00904, EC 1.2.1.3). Catalysed by aldehyde dehydrogenase (NAD+): ALDH2 (135890615); aldehyde dehydrogenase family 9 member A1: ALDH9A1 (135882514); aldehyde dehydrogenase family 7 member A1: ALDH7A1 (135880033).
- 4-Aminobutyraldehyde => 4-Aminobutanoate. 4-Aminobutyraldehyde + NAD+ + H2O <=> 4-Aminobutanoate + NADH + H+ (R02549, EC 1.2.1.3). Catalysed by aldehyde dehydrogenase (NAD+): ALDH2; aldehyde dehydrogenase family 9 member A1: ALDH9A1; aldehyde dehydrogenase family 7 member A1: ALDH7A1.
- 1,3-Diaminopropane => 3-Aminopropanal. 1,3-Diaminopropane + Oxygen + H2O <=> 3-Aminopropanal + Ammonia + Hydrogen peroxide (R03139, EC 1.4.3.21). Catalysed by primary-amine oxidase: 135894519, AOC2 (135894660).
